# development > unspecified;cell > vesicle transport;cell > division;protein > targeting

Organism: Chlamydomonas reinhardtii
Source: MapMan bin assignment (MapMan 3, JGI v5.5)

development > unspecified;cell > vesicle transport;cell > division;protein > targeting > secretory pathway (1):
CHLRE_11g467699v5

Parent bin: development > unspecified;cell > vesicle transport;cell > division;protein
Child terms with annotated genes: development > unspecified;cell > vesicle transport;cell > division;protein > targeting > secretory pathway (1)
